One subsystem of EMBL GEMs Chlamydophila caviae GPIC, a genome-scale metabolic model of Chlamydophila caviae GPIC: 30 reactions and 4 genes.
The model file names no subsystems; reactions are grouped by the subsystem or pathway that their identifiers have in BiGG, VMH, KEGG or MetaCyc, so a group may be only a fragment of its pathway.

1. Adenine transport in via proton symport
   Adenine [extracellular space] + H+ [extracellular space] => Adenine [cytosol] + H+ [cytosol]

2. 2 oxoglutarate reversible transport via symport
   2-Oxoglutarate [extracellular space] + H+ [extracellular space] <=> 2-Oxoglutarate [cytosol] + H+ [cytosol]
   Genes: WP_011006564.1

3. Alanine-Sodium symporter
   L-Alanine [extracellular space] + Sodium [extracellular space] => L-Alanine [cytosol] + Sodium [cytosol]
   Genes: WP_011006845.1

4. D arabinose reversible transport
   D Arabinose [extracellular space] <=> D Arabinose [cytosol]

5. ARGtiDF
   L-Arginine [extracellular space] <=> L-Arginine [cytosol]

6. Aspartate transport via proton symport (2 H)
   L-Aspartate [extracellular space] + 2 H+ [extracellular space] => L-Aspartate [cytosol] + 2 H+ [cytosol]
   Genes: WP_011006186.1

7. Butyrate transport via proton symport, reversible
   Butyrate (n-C4:0) [extracellular space] + H+ [extracellular space] <=> Butyrate (n-C4:0) [cytosol] + H+ [cytosol]

8. Benzoate transport (diffusion)
   Benzoate [extracellular space] <=> Benzoate [cytosol]
   Genes: none (spontaneous)

9. CO2 transporter via diffusion
   CO2 [extracellular space] <=> CO2 [cytosol]
   Genes: none (spontaneous)

10. Ethanolamine transport via diffusion  extracellular
   Ethanolamine [extracellular space] <=> Ethanolamine [cytosol]

11. Ethanol reversible transport
   Ethanol [extracellular space] <=> Ethanol [cytosol]

12. Fumarate transport via proton symport (2 H)
   Fumarate [extracellular space] + 2 H+ [extracellular space] => Fumarate [cytosol] + 2 H+ [cytosol]
   Genes: WP_011006186.1

13. Glyceraldehyde facilitated diffusion
   D-Glyceraldehyde [extracellular space] <=> D-Glyceraldehyde [cytosol]

14. Glycolate transport via proton symport, reversible
   Glycolate [extracellular space] + H+ [extracellular space] <=> Glycolate [cytosol] + H+ [cytosol]

15. Glycerol transport via channel
   Glycerol [cytosol] <=> Glycerol [extracellular space]

16. Guanine transport
   Guanine [extracellular space] <=> Guanine [cytosol]

17. H2O transport via diffusion
   H2O [extracellular space] <=> H2O [cytosol]
   Genes: none (spontaneous)

18. H2St
   Hydrogen sulfide [extracellular space] <=> Hydrogen sulfide [cytosol]
   Genes: none (spontaneous)

19. Malate transport via proton symport (2 H)
   2 H+ [extracellular space] + L-Malate [extracellular space] => 2 H+ [cytosol] + L-Malate [cytosol]
   Genes: WP_011006186.1

20. Methanol diffusion
   Methanol [extracellular space] <=> Methanol [cytosol]

21. Ammonia reversible transport
   Ammonium [extracellular space] <=> Ammonium [cytosol]
   Genes: none (spontaneous)

22. NMN permease
   NMN [extracellular space] => NMN [cytosol]

23. O2 transport  diffusion
   O2 [extracellular space] <=> O2 [cytosol]
   Genes: none (spontaneous)

24. Phosphate reversible transport via symport
   H+ [extracellular space] + Phosphate [extracellular space] <=> H+ [cytosol] + Phosphate [cytosol]
   Genes: WP_011006033.1

25. Putrescine/ornithine antiporter
   Ornithine [cytosol] + Putrescine [extracellular space] <=> Putrescine [cytosol] + Ornithine [extracellular space]

26. Succinate transport via proton symport (2 H)
   2 H+ [extracellular space] + Succinate [extracellular space] => 2 H+ [cytosol] + Succinate [cytosol]
   Genes: WP_011006186.1

27. Succinate transport via proton symport
   H+ [extracellular space] + Succinate [extracellular space] <=> H+ [cytosol] + Succinate [cytosol]
   Genes: WP_011006564.1

28. Thiamine transport in via proton symport
   H+ [extracellular space] + Thiamin [extracellular space] => H+ [cytosol] + Thiamin [cytosol]

29. Uracil transport via facilated diffusion
   Uracil [extracellular space] <=> Uracil [cytosol]

30. Urea transport via facilitate diffusion
   Urea [extracellular space] <=> Urea [cytosol]

Subsystem: Transport, extracellular